# Glyoxylate and dicarboxylate metabolism - Bartonella krasnovii OE 1-1
KEGG pathway barn00630
Organism: Bartonella krasnovii OE 1-1 (Prokaryotes > Bacteria > Alphaproteobacteria > Bartonella)
Projected from a reference pathway through KEGG orthologs, so not all of it need apply to this organism.
Class: Metabolism > Carbohydrate metabolism

Glyoxylate cycle (module M00012, partly present)
Step 1: Acetyl-CoA + Oxaloacetate <=> Citrate. Citrate + CoA <=> Acetyl-CoA + H2O + Oxaloacetate (R00351, EC 2.3.3.1). Catalysed by citrate synthase: gltA (D1092_02990).
Step 2: Citrate <=> cis-Aconitate. Citrate <=> cis-Aconitate + H2O (R01325, EC 4.2.1.3). Catalysed by aconitate hydratase: acnA (D1092_09225).
Step 3: cis-Aconitate <=> Isocitrate. Isocitrate <=> cis-Aconitate + H2O (R01900, EC 4.2.1.3). Catalysed by aconitate hydratase: acnA.
Step 4: Isocitrate => Glyoxylate. Reaction R00479. No gene is listed for this step.
Step 5: Acetyl-CoA + Glyoxylate => (S)-Malate. Reaction R00472 or R00473 then R10612. No gene is listed for this step.
Step 6: (S)-Malate <=> Oxaloacetate. (S)-Malate + NAD+ <=> Oxaloacetate + NADH + H+ (R00342, EC 1.1.1.37). Catalysed by malate dehydrogenase: mdh (D1092_08620).

Further reactions
* Glycine => L-Serine. 5,10-Methylenetetrahydrofolate + Glycine + H2O <=> Tetrahydrofolate + L-Serine (R00945, EC 2.1.2.1). Catalysed by glycine hydroxymethyltransferase: D1092_04860.
* Glycine => Ammonia. Glycine + Tetrahydrofolate + NAD+ <=> 5,10-Methylenetetrahydrofolate + Ammonia + CO2 + NADH + H+ (R01221, EC 1.4.1.27). Catalysed by glycine cleavage system P protein (glycine dehydrogenase): gcvP (D1092_06235); dihydrolipoyl dehydrogenase: D1092_08595, lpdA (D1092_02350); glycine cleavage system T protein (aminomethyltransferase): gcvT (D1092_06245); glycine cleavage system H protein: gcvH (D1092_06240).
* L-Glutamate => L-Glutamine. ATP + L-Glutamate + Ammonia <=> ADP + Orthophosphate + L-Glutamine (R00253, EC 6.3.1.2). Catalysed by glutamine synthetase: D1092_01050, glnA (D1092_03230).
* Acetate => Acetyl-CoA. ATP + Acetate + CoA <=> AMP + Diphosphate + Acetyl-CoA (R00235, EC 6.2.1.1). Catalysed by acetyl-CoA synthetase: acs (D1092_07945).
* 4-Hydroxy-2-oxoglutarate <=> Pyruvate + Glyoxylate (R00470, EC 4.1.3.42). Catalysed by 2-dehydro-3-deoxyphosphogluconate aldolase / (4S)-4-hydroxy-2-oxoglutarate aldolase: eda (D1092_06215).

Modules complete in this genome
* Glycine cleavage system (M00621)
